A KEGG organism pathway
Organism: Nordella sp. HKS 07 (Prokaryotes > Bacteria > Alphaproteobacteria > Nordella)
Projected from a reference pathway through KEGG orthologs, so not all of it need apply to this organism.

Genes:
- G5V57_29395: DNA-directed RNA polymerase subunit alpha [K03040; EC 2.7.7.6]
- rpoB (G5V57_29575): DNA-directed RNA polymerase subunit beta [K03043; EC 2.7.7.6]
- G5V57_27760: DNA-directed RNA polymerase subunit omega [K03060; EC 2.7.7.6]

The pathway described above: RNA polymerase - Nordella sp. HKS 07
KEGG pathway noh03020
Class: Genetic Information Processing > Transcription
